# Lipid metabolism > fatty acid metabolism > citrate shuttle > MPC pyruvate carrier complex > component MPC2

Organism: Marchantia polymorpha
Source: MapMan bin assignment (MapMan store resource 538)

Genes assigned to this bin (2):
- mapoly0025s0130
- mapoly0177s0017

Identifier: 5.1.1.5.2
Parent bin: Lipid metabolism > fatty acid metabolism > citrate shuttle > MPC pyruvate carrier complex
